Pathway: Streptomycin biosynthesis - Bifidobacterium actinocoloniiforme
KEGG pathway bact00521
Organism: Bifidobacterium actinocoloniiforme (Prokaryotes > Bacteria > Actinomycetota > Bifidobacterium)
Genes are placed on KEGG's reference pathway by orthology. The organism may not use every step.
Class: Metabolism > Biosynthesis of other secondary metabolites

Streptomycin is an aminocyclitol-aminoglycoside antibiotic produced by Streptomyces griseus. Streptomycin consists of aminocyclitol (streptidine), 6-deoxyhexose (streptose), and N-methyl-L-glucosamine moieties, which are formed by independent biosynthetic pathways. All of the moieties are derived from D-glucose. The streptidine moiety is synthesized via myo-inositol, which is then oxidized at C-1 and transaminated to give scyllo-inosamine. After phosphorylation, the compound is transamidinated by arginine. The same procedure is repeated at the C-3 position. The streptose moiety is made from D-glucose via a dTDP-glucose pathway. The exact biosynthetic route for the N-methyl-L-glucosamine moiety is unknown, though the biosynthetic gene cluster have been proposed.

## Reactions
- dTDP-glucose => dTDP-4-oxo-6-deoxy-D-glucose. dTDP-glucose <=> dTDP-4-oxo-6-deoxy-D-glucose + H2O (R06513, EC 4.2.1.46). Catalysed by dTDP-glucose 4,6-dehydratase: AB656_04765.
- D-Glucose 1-phosphate <=> D-Glucose 6-phosphate (R08639, EC 5.4.2.2). Catalysed by phosphoglucomutase: AB656_04605.
- D-Glucose 6-phosphate <=> 1D-myo-Inositol 3-phosphate (R07324, EC 5.5.1.4). Catalysed by myo-inositol-1-phosphate synthase: AB656_05095.
- 1D-myo-Inositol 3-phosphate => myo-Inositol. 1D-myo-Inositol 3-phosphate + H2O <=> myo-Inositol + Orthophosphate (R01187, EC 3.1.3.25). Catalysed by myo-inositol-1(or 4)-monophosphatase: AB656_03530.
